# RNA processing > RNA modification > tRNA maturation > tRNA methylation > TRM6-TRM61 tRNA adenine-methyltransferase complex > component TRM61

Organism: Beta vulgaris subsp. vulgaris
Source: MapMan bin assignment (MapMan store resource 534)

Genes assigned to this bin (1):
- bv9_211860_xuwu

Identifier: 16.2.4.12.1.1
Parent bin: RNA processing > RNA modification > tRNA maturation > tRNA methylation > TRM6-TRM61 tRNA adenine-methyltransferase complex
